Organism: Davidia involucrata
Source: MapMan bin assignment (PLAZA 5.0)

Transporter (4):
Dinv05811, Dinv16531, Dinv37425, Dinv41807

MapMan bin: Phytohormone action > cytokinin > transport
Identifier: 11.4.4
Parent bin: Phytohormone action > cytokinin
Child terms with annotated genes: Phytohormone action > cytokinin > transport > cytokinin transporter (ABCG14) (4)
